Cell cycle organisation > DNA replication > elongation > DNA-tracking platform > sliding clamp protein (PCNA)
Quercus lobata, MapMan bin assignment (PLAZA 5.0)

Identifier: 13.2.3.4.1
Parent bin: Cell cycle organisation > DNA replication > elongation > DNA-tracking platform

Genes assigned to this bin (2):
- QL08p062470
- PCNA2 (proliferating cell nuclear antigen 2)
